A KEGG organism pathway
Organism: Macaca thibetana thibetana (Pere David's macaque) (Eukaryotes > Animals > Mammals > Primates)
Projected from a reference pathway through KEGG orthologs, so not all of it need apply to this organism.

Interactions and regulation (reference wiring, genes placed by orthology):
EGF activates EGFR group (EGFR, PDGFRA, PDGFRB, KIT, INSR).
EGFR group activates GRB2, SHC1 group (SHC1, SHC2, SHC3, SHC4), GAB1/GAB2, PTPN11 and PIK3CA group (PIK3CA, PIK3CD, PIK3CB, PIK3R3, PIK3R1, PIK3R2).
SHC1 group activates SOS1/SOS2.
SOS1/SOS2 activates HRAS group (HRAS, KRAS, NRAS, MRAS, RRAS, RRAS2).
HRAS group activates RALGDS group (RALGDS, 126929778 [RALGDS], 126929779 [RALGDS], 126929780 [RALGDS], 126964069 [RALGDS], 126947346 [RALGDS], 126929238 [RALGDS], 126929502 [RALGDS], 126929506 [RALGDS], 126929550 [RALGDS], 126929580 [RALGDS], 126929584 [RALGDS], 126929625 [RALGDS]).
RALGDS group activates RALA/RALB.
RALA/RALB activates PLD2/PLD1.
PLD2/PLD1 activates Phosphatidate.
Phosphatidate activates MTOR, SPHK2/SPHK1, RAF1 and PIP5K1C/PIP5K1B/PIP5K1A.
RAF1 activates MAP2K1/MAP2K2 by phosphorylation.
MAP2K1/MAP2K2 activates MAPK3/MAPK1 by phosphorylation.
SPHK2/SPHK1 activates Sphingosine 1-phosphate.
PIP5K1C/PIP5K1B/PIP5K1A activates 1-Phosphatidyl-D-myo-inositol 4,5-bisphosphate.
1-Phosphatidyl-D-myo-inositol 4,5-bisphosphate activates PLD2/PLD1.
GRB2 activates SOS1/SOS2.
PTPN11 activates SOS1/SOS2.
GAB1/GAB2 activates SOS1/SOS2.
PIK3CA group activates Phosphatidylinositol-3,4,5-trisphosphate.
Phosphatidylinositol-3,4,5-trisphosphate activates AKT3/AKT1/AKT2, ARF1 group (ARF1, ARF6, 126958662 [ARF1_2], 126948578 [ARF1_2]) and RHOA.
AKT3/AKT1/AKT2 inhibits TSC1/TSC2 by phosphorylation.
TSC1/TSC2 inhibits RHEB.
RHEB activates MTOR.
RHOA activates PLD2/PLD1.
ARF1 group activates PLD2/PLD1.
PDGFA group (PDGFA, PDGFB, PDGFD, PDGFC) activates EGFR group.
KITLG activates EGFR group.
INS activates EGFR group.
PLCG1/PLCG2 activates D-myo-Inositol 1,4,5-trisphosphate and Diacylglycerol.
Diacylglycerol activates PRKCA.
PRKCA activates PLD2/PLD1.
F2 activates AGTR1 group (AGTR1, F2R, GRM1, GRM2, GRM3, GRM4, GRM5, GRM6, GRM7, GRM8, AVPR1A, AVPR1B, AVPR2, LPAR1, LPAR2, LPAR3, LPAR4, LPAR5, LPAR6, PTGFR, CXCR1, CXCR2, 126935655 [LPAR1]).
AGTR1 group indirectly activates PLCB1 group (PLCB1, PLCB2, PLCB4, PLCB3).
AGTR1 group activates GNA12, GNA13 and 126929358 [GNAS]/126929369 [GNAS].
GNA12 activates PTK2B.
PTK2B activates RHOA.
PLCB1 group activates Diacylglycerol.
126929358 [GNAS]/126929369 [GNAS] activates ADCY1 group (ADCY1, ADCY2, ADCY3, ADCY4, ADCY5, ADCY6, ADCY7, ADCY8, ADCY9).
ADCY1 group activates 3',5'-Cyclic AMP.
3',5'-Cyclic AMP activates RAPGEF3/RAPGEF4.
RAPGEF3/RAPGEF4 activates RRAS/RRAS2.
RRAS/RRAS2 activates PLD2/PLD1.
GNA13 activates PIK3CG/PIK3R5/PIK3R6.
PIK3CG/PIK3R5/PIK3R6 activates Phosphatidylinositol-3,4,5-trisphosphate.
Phosphatidylinositol-3,4,5-trisphosphate activates CYTH2 group (CYTH2, CYTH4, CYTH1, CYTH3).
CYTH2 group activates ARF1/126958662 [ARF1_2]/126948578 [ARF1_2].
ARF1/126958662 [ARF1_2]/126948578 [ARF1_2] activates PLD2/PLD1.
AGT activates AGTR1 group.
FCER1A/MS4A2/FCER1G activates FYN and SYK.
FYN activates GAB2 by phosphorylation.
GAB2 activates PIK3CA group.
SYK activates GAB2 by phosphorylation.
AVP activates AGTR1 group.
Prostaglandin F2alpha activates AGTR1 group.
1-Acyl-sn-glycerol 3-phosphate activates AGTR1 group.
L-Glutamate activates AGTR1 group.
CXCL8 activates AGTR1 group.

Genes:
EGF (126954925): pro-epidermal growth factor isoform X1 [K04357]
PDGFA (126950578): platelet-derived growth factor subunit A isoform X1 [K04359]
PDGFB (126963759): platelet-derived growth factor subunit B [K17386]
PDGFD (126936264): platelet-derived growth factor D isoform X1 [K05450]
PDGFC (126954312): platelet-derived growth factor C [K05450]
KITLG (126929998): kit ligand isoform X1 [K05461]
INS (126935873): insulin isoform X1 [K04526]
EGFR (126950202): epidermal growth factor receptor [K04361; EC 2.7.10.1]
PDGFRA (126954734): platelet-derived growth factor receptor alpha [K04363; EC 2.7.10.1]
PDGFRB (126956582): platelet-derived growth factor receptor beta [K05089; EC 2.7.10.1]
KIT (126954735): mast\/stem cell growth factor receptor Kit isoform X1 [K05091; EC 2.7.10.1]
INSR (126942469): insulin receptor isoform X1 [K04527; EC 2.7.10.1]
GRB2 (126939255): growth factor receptor-bound protein 2 [K04364]
GAB1 (126954977): GRB2-associated-binding protein 1 [K09593]
GAB2 (126935686): GRB2-associated-binding protein 2 [K08091]
SHC1 (126933571): SHC-transforming protein 1 [K06279]
SHC2 (126942949): SHC-transforming protein 2 [K17447]
SHC3 (126937656): SHC-transforming protein 3 [K17448]
SHC4 (126958692): SHC-transforming protein 4 [K17449]
PTPN11 (126931454): tyrosine-protein phosphatase non-receptor type 11 [K07293; EC 3.1.3.48]
SOS1 (126933534): son of sevenless [K03099]
SOS2 (126958499): son of sevenless [K03099]
HRAS (126935869): GTPase HRas isoform X1 [K02833]
KRAS (126931572): GTPase KRas [K07827]
NRAS (126930824): GTPase NRas [K07828]
MRAS (126948197): Ras-related protein M-Ras [K07831]
RRAS (126943140): Ras-related protein R-Ras [K07829]
RRAS2 (126936606): Ras-related protein R-Ras2 [K07830]
126929778: ral guanine nucleotide dissociation stimulator [K08732]
126929779: ral guanine nucleotide dissociation stimulator [K08732]
126929780: ral guanine nucleotide dissociation stimulator [K08732]
RALGDS (126936899): ral guanine nucleotide dissociation stimulator [K08732]
126964069: ral guanine nucleotide dissociation stimulator [K08732]
126947346: ral guanine nucleotide dissociation stimulator [K08732]
126929238: ral guanine nucleotide dissociation stimulator [K08732]
126929502: ral guanine nucleotide dissociation stimulator [K08732]
126929506: ral guanine nucleotide dissociation stimulator [K08732]
126929550: ral guanine nucleotide dissociation stimulator [K08732]
126929580: ral guanine nucleotide dissociation stimulator [K08732]
126929584: ral guanine nucleotide dissociation stimulator [K08732]
126929625: ral guanine nucleotide dissociation stimulator [K08732]
RALA (126950131): ras-related protein Ral-A [K07834]
RALB (126933156): ras-related protein Ral-B [K07835]
PIK3CA (126947557): phosphatidylinositol 4,5-bisphosphate 3-kinase catalytic subunit alpha isoform [K00922; EC 2.7.1.153]
PIK3CD (126952893): phosphatidylinositol 4,5-bisphosphate 3-kinase catalytic subunit delta isoform isoform X1 [K00922; EC 2.7.1.153]
PIK3CB (126948170): phosphatidylinositol 4,5-bisphosphate 3-kinase catalytic subunit beta isoform [K00922; EC 2.7.1.153]
PIK3R3 (126961422): phosphatidylinositol 3-kinase regulatory subunit gamma isoform X1 [K02649]
PIK3R1 (126956531): phosphatidylinositol 3-kinase regulatory subunit alpha isoform X1 [K02649]
PIK3R2 (126942202): phosphatidylinositol 3-kinase regulatory subunit beta isoform X1 [K02649]
AKT3 (126943096): RAC serine/threonine-protein kinase [K04456; EC 2.7.11.1]
AKT1 (126959416): RAC serine/threonine-protein kinase [K04456; EC 2.7.11.1]
AKT2 (126942032): RAC serine/threonine-protein kinase [K04456; EC 2.7.11.1]
TSC1 (126936889): tuberous sclerosis 1 [K07206]
TSC2 (126944570): tuberin isoform X1 [K07207]
RHEB (126951632): Ras homolog enriched in brain [K07208]
MTOR (126952739): serine/threonine-protein kinase mTOR [K07203; EC 2.7.11.1]
RHOA (126948741): transforming protein RhoA [K04513]
ARF1 (126936712): ADP-ribosylation factor 1 [K07937]
126958662: ADP-ribosylation factor 1-like [K07937]
126948578: ADP-ribosylation factor 1-like [K07937]
ARF6 (126958541): ADP-ribosylation factor 6 [K07941]
PLCG1 (126963902): 1-phosphatidylinositol 4,5-bisphosphate phosphodiesterase gamma-1 isoform X1 [K01116; EC 3.1.4.11]
PLCG2 (126943961): 1-phosphatidylinositol 4,5-bisphosphate phosphodiesterase gamma-2 [K05859; EC 3.1.4.11]
FCER1A (126936516): high affinity immunoglobulin epsilon receptor subunit alpha [K08089]
MS4A2 (126935504): high affinity immunoglobulin epsilon receptor subunit beta [K08090]
FCER1G (126936944): high affinity immunoglobulin epsilon receptor subunit gamma [K07983]
FYN (126953590): tyrosine-protein kinase Fyn isoform X1 [K05703; EC 2.7.10.2]
SYK (126937655): spleen tyrosine kinase [K05855; EC 2.7.10.2]
PRKCA (126938340): protein kinase C alpha type isoform X1 [K02677; EC 2.7.11.13]
PLD2 (126939667): phospholipase D2 [K01115; EC 3.1.4.4]
PLD1 (126948354): phospholipase D1 isoform X1 [K01115; EC 3.1.4.4]
PLA2G4C (126943448): cytosolic phospholipase A2 [K16342; EC 3.1.1.4]
PLA2G4A (126950100): cytosolic phospholipase A2 [K16342; EC 3.1.1.4]
PLA2G4D (126959281): cytosolic phospholipase A2 [K16342; EC 3.1.1.4]
PLA2G4F (126959808): cytosolic phospholipase A2 [K16342; EC 3.1.1.4]
PLA2G4E (126959810): cytosolic phospholipase A2 [K16342; EC 3.1.1.4]
PLA2G4B (126959812): cytosolic phospholipase A2 [K16342; EC 3.1.1.4]
AGPAT2 (126937057): lysophosphatidate acyltransferase [K13509; EC 2.3.1.51]
AGPAT1 (126953230): lysophosphatidate acyltransferase [K13509; EC 2.3.1.51]
AGPAT3 (126950633): lysophosphatidic acid acyltransferase / lysophosphatidylinositol acyltransferase [K13523; EC 2.3.1.51, 2.3.1.-]
AGPAT4 (126952365): lysophosphatidic acid acyltransferase / lysophosphatidylinositol acyltransferase [K13523; EC 2.3.1.51, 2.3.1.-]
AGPAT5 (126961071): lysophosphatidiate acyltransferase [K19007; EC 2.3.1.51]
SPHK2 (126943556): sphingosine kinase [K04718; EC 2.7.1.91]
SPHK1 (126939236): sphingosine kinase [K04718; EC 2.7.1.91]
RAF1 (126949054): RAF proto-oncogene serine/threonine-protein kinase [K04366; EC 2.7.11.1]
MAP2K1 (126957976): mitogen-activated protein kinase kinase 1 [K04368; EC 2.7.12.2]
MAP2K2 (126942673): mitogen-activated protein kinase kinase 2 [K04369; EC 2.7.12.2]
MAPK3 (126944456): mitogen-activated protein kinase 3 isoform X1 [K04371; EC 2.7.11.24]
MAPK1 (126929669): mitogen-activated protein kinase 1 [K04371; EC 2.7.11.24]
PIP5K1C (126942537): phosphatidylinositol 4-phosphate 5-kinase type-1 gamma isoform X1 [K00889; EC 2.7.1.68]
PIP5K1B (126937646): phosphatidylinositol 4-phosphate 5-kinase type-1 beta isoform X1 [K00889; EC 2.7.1.68]
PIP5K1A (126931668): phosphatidylinositol 4-phosphate 5-kinase type-1 alpha isoform X1 [K00889; EC 2.7.1.68]
DGKI (126949675): diacylglycerol kinase (ATP) [K00901; EC 2.7.1.107]
DGKQ (126954823): diacylglycerol kinase (ATP) [K00901; EC 2.7.1.107]
DGKA (126931204): diacylglycerol kinase (ATP) [K00901; EC 2.7.1.107]
DGKD (126932566): diacylglycerol kinase (ATP) [K00901; EC 2.7.1.107]
DGKB (126949989): diacylglycerol kinase (ATP) [K00901; EC 2.7.1.107]
DGKE (126939383): diacylglycerol kinase (ATP) [K00901; EC 2.7.1.107]
DGKK (126946479): diacylglycerol kinase (ATP) [K00901; EC 2.7.1.107]
DGKH (126940364): diacylglycerol kinase (ATP) [K00901; EC 2.7.1.107]
DGKG (126948444): diacylglycerol kinase (ATP) [K00901; EC 2.7.1.107]
DGKZ (126935740): diacylglycerol kinase (ATP) [K00901; EC 2.7.1.107]
PLPP2 (126942972): phospholipid phosphatase [K01080; EC 3.1.3.4, 3.1.3.113, 3.1.3.114, 3.1.3.115]
PLPP3 (126932743): phospholipid phosphatase [K01080; EC 3.1.3.4, 3.1.3.113, 3.1.3.114, 3.1.3.115]
PLPP1 (126957166): phospholipid phosphatase [K01080; EC 3.1.3.4, 3.1.3.113, 3.1.3.114, 3.1.3.115]
F2 (126935772): LOW QUALITY PROTEIN: prothrombin [K01313; EC 3.4.21.5]
AGT (126942065): angiotensinogen isoform X1 [K09821]
AVP (126929414): vasopressin-neurophysin 2-copeptin [K05242]
CXCL8 (126954919): interleukin-8 [K10030]
AGTR1 (126947490): type-1 angiotensin II receptor [K04166]
F2R (126957589): coagulation factor II (thrombin) receptor [K03914]
GRM1 (126952576): metabotropic glutamate receptor 1 isoform X1 [K04603]
GRM2 (126948641): metabotropic glutamate receptor 2 isoform X1 [K04605]
GRM3 (126951263): metabotropic glutamate receptor 3 [K04606]
GRM4 (126952721): metabotropic glutamate receptor 4 isoform X1 [K04607]
GRM5 (126934742): metabotropic glutamate receptor 5 [K04604]
GRM6 (126956891): metabotropic glutamate receptor 6 [K04608]
GRM7 (126947680): metabotropic glutamate receptor 7 [K04609]
GRM8 (126949772): metabotropic glutamate receptor 8 isoform X1 [K04610]
AVPR1A (126930864): arginine vasopressin receptor 1A [K04226]
AVPR1B (126939067): arginine vasopressin receptor 1B [K04227]
AVPR2 (126945474): vasopressin V2 receptor isoform X1 [K04228]
LPAR1 (126937741): lysophosphatidic acid receptor 1 [K04289]
126935655: lysophosphatidic acid receptor 1 [K04289]
LPAR2 (126942297): lysophosphatidic acid receptor 2 [K04291]
LPAR3 (126963632): lysophosphatidic acid receptor 3 [K04294]
LPAR4 (126946250): lysophosphatidic acid receptor 4 [K04275]
LPAR5 (126930445): lysophosphatidic acid receptor 5 [K08390]
LPAR6 (126940444): lysophosphatidic acid receptor 6 [K04273]
PTGFR (126963352): prostaglandin F receptor [K04262]
CXCR1 (126932436): C-X-C chemokine receptor type 1 [K04175]
CXCR2 (126932434): C-X-C chemokine receptor type 2 [K05050]
PLCB1 (126964414): 1-phosphatidylinositol 4,5-bisphosphate phosphodiesterase beta-1 isoform X1 [K05858; EC 3.1.4.11]
PLCB2 (126959796): 1-phosphatidylinositol 4,5-bisphosphate phosphodiesterase beta-2 isoform X1 [K05858; EC 3.1.4.11]
PLCB4 (126964415): 1-phosphatidylinositol 4,5-bisphosphate phosphodiesterase beta-4 isoform X1 [K05858; EC 3.1.4.11]
PLCB3 (126935554): 1-phosphatidylinositol 4,5-bisphosphate phosphodiesterase beta-3 [K05858; EC 3.1.4.11]
GNA12 (126951492): guanine nucleotide-binding protein subunit alpha-12 [K04346]
PTK2B (126961760): focal adhesion kinase 2 [K05871; EC 2.7.10.2]
GNA13 (126938356): guanine nucleotide-binding protein subunit alpha-13 [K04639]
PIK3CG (126951240): phosphatidylinositol 4,5-bisphosphate 3-kinase catalytic subunit gamma isoform [K21289; EC 2.7.1.153]
PIK3R5 (126939669): phosphoinositide 3-kinase regulatory subunit 5 isoform X1 [K21290]
PIK3R6 (126939670): phosphoinositide 3-kinase regulatory subunit 6 [K21290]
CYTH2 (126943558): cytohesin-2 [K18441]
CYTH4 (126963738): cytohesin-4 [K18441]
CYTH1 (126939221): cytohesin-1 isoform X1 [K18441]
CYTH3 (126950498): cytohesin-3 [K18441]
126929358: guanine nucleotide-binding protein G(s) subunit alpha [K04632]
126929369: guanine nucleotide-binding protein G(s) subunit alpha [K04632]
ADCY1 (126950155): adenylate cyclase 1 [K08041; EC 4.6.1.1]
ADCY2 (126956053): adenylate cyclase 2 [K08042; EC 4.6.1.1]
ADCY3 (126933644): adenylate cyclase 3 [K08043; EC 4.6.1.1]
ADCY4 (126958798): adenylate cyclase 4 [K08044; EC 4.6.1.1]
ADCY5 (126949094): adenylate cyclase 5 [K08045; EC 4.6.1.1]
ADCY6 (126930150): adenylate cyclase 6 [K08046; EC 4.6.1.1]
ADCY7 (126944901): adenylate cyclase 7 [K08047; EC 4.6.1.1]
ADCY8 (126961343): adenylate cyclase 8 [K08048; EC 4.6.1.1]
ADCY9 (126944580): adenylate cyclase 9 [K08049; EC 4.6.1.1]
RAPGEF3 (126930152): Rap guanine nucleotide exchange factor 3 [K08014]
RAPGEF4 (126932480): rap guanine nucleotide exchange factor 4 isoform X1 [K04351]
DNM1 (126937136): LOW QUALITY PROTEIN: dynamin-1 [K01528; EC 3.6.5.5]
DNM3 (126941316): dynamin-3 isoform X1 [K01528; EC 3.6.5.5]
DNM2 (126942501): dynamin-2 isoform X1 [K23484; EC 3.6.5.5]

Compounds on the reference map, across all species:
L-Glutamate; Calcium cation; Diacylglycerol; Phosphatidate; 3',5'-Cyclic AMP; Prostaglandin F2alpha; 1-Acyl-sn-glycerol 3-phosphate; D-myo-Inositol 1,4,5-trisphosphate; 1-Phosphatidyl-D-myo-inositol 4,5-bisphosphate; Phosphatidylinositol-3,4,5-trisphosphate; Sphingosine 1-phosphate

This pathway is Phospholipase D signaling pathway - Macaca thibetana thibetana (Pere David's macaque).
KEGG pathway mthb04072
Class: Environmental Information Processing > Signal transduction

Phospholipase D (PLD) is an essential enzyme responsible for the production of the lipid second messenger phosphatidic acid (PA), which is involved in fundamental cellular processes, including membrane trafficking, actin cytoskeleton remodeling, cell proliferation and cell survival. PLD activity can be stimulated by a large number of cell surface receptors and is elaborately regulated by intracellular factors, including protein kinase C isoforms, small GTPases of the ARF, Rho and Ras families and the phosphoinositide, phosphatidylinositol 4,5-bisphosphate (PIP2). The PLD-produced PA activates signaling proteins and acts as a node within the membrane to which signaling proteins translocate. Several signaling proteins, including Raf-1 and mTOR, directly bind PA to mediate translocation or activation, respectively.

Related pathways:
Glycerolipid metabolism; MAPK signaling pathway; Ras signaling pathway; Calcium signaling pathway; cAMP signaling pathway; Sphingolipid signaling pathway; Endocytosis; mTOR signaling pathway; PI3K-Akt signaling pathway; Fc epsilon RI signaling pathway
